Protein homeostasis > proteolysis > cysteine-type peptidase activities > C97-class peptidase (PPPDE)
Dioscorea dumetorum, MapMan bin assignment (PLAZA 5.0)

Identifier: 19.4.1.7
Parent bin: Protein homeostasis > proteolysis > cysteine-type peptidase activities

Genes assigned to this bin (15):
DDU052G0003, DDU068G0018, DDU088G0017, DDU102G0006, DDU204G0002, DDU206G0014, DDU469G0105, DDU500G0386, DDU509G0120, DDU521G0019, DDU643G0009, DDU681G0238, DDU693G0475, DDU810G0002, DDU829G0008
